# beta-Lactam resistance - Paenibacillus durus
KEGG pathway pdu01501
Organism: Paenibacillus durus (Prokaryotes > Bacteria > Bacilli > Paenibacillus)
Derived from the reference map by orthology, which does not show that the pathway is active here.
Class: Human Diseases > Drug resistance: antimicrobial

## Interactions and regulation (reference wiring, genes placed by orthology)
- Key: -> activation, -| inhibition, => induced expression, =| repressed expression, --- binding, -+- dissociation, ..> indirect effect, -/- lost interaction, ... state change.
- beta-Lactam antibiotics -| PDUR_24690 [pbp2A]; PDUR_25595 [abcA]
- beta-Lactam antibiotics -> PDUR_12215 [oppA] group (PDUR_12215 [oppA], PDUR_19905 [oppA], PDUR_19900 [oppB], PDUR_19895 [oppC], PDUR_19890 [oppD], PDUR_19885 [oppF]) (indirect effect)
- PDUR_12215 [oppA] group -> PDUR_08790 [nagZ] (indirect effect)

## Genes
- PDUR_08790: beta-glucosidase [K01207; EC 3.2.1.52]
- PDUR_12215: hypothetical protein [K15580]
- PDUR_19905: peptide-binding protein [K15580]
- PDUR_19900: peptide ABC transporter permease [K15581]
- PDUR_19895: diguanylate cyclase [K15582]
- PDUR_19890: peptide ABC transporter ATP-binding protein [K15583]
- PDUR_19885: peptide ABC transporter ATP-binding protein [K10823]
- PDUR_25595: multidrug ABC transporter permease [K18104; EC 7.6.2.2]
- PDUR_24690: hypothetical protein [K12555; EC 2.4.99.28, 3.4.16.4]
